RNA processing > RNA modification > pseudouridylation
Helianthus annuus, MapMan bin assignment (PLAZA 5.0)

Identifier: 16.5.3
Parent bin: RNA processing > RNA modification
Child terms with annotated genes: RNA processing > RNA modification > pseudouridylation > tRNA pseudouridine synthase (TruA) (7); RNA processing > RNA modification > pseudouridylation > tRNA pseudouridine synthase (TruB) (1); RNA processing > RNA modification > pseudouridylation > tRNA pseudouridine synthase (TruD) (1); RNA processing > RNA modification > pseudouridylation > dual-specificity tRNA/rRNA pseudouridine synthase (RluA) (6); RNA processing > RNA modification > pseudouridylation > tRNA pseudouridine synthase (Pus10) (1)

RNA processing > RNA modification > pseudouridylation > tRNA pseudouridine synthase (TruA) (7):
- HanXRQChr04g0115611
- HanXRQChr06g0184861
- HanXRQChr08g0228561
- HanXRQChr09g0249131
- HanXRQChr10g0293331
- HanXRQChr10g0309551
- HanXRQChr14g0428961

RNA processing > RNA modification > pseudouridylation > tRNA pseudouridine synthase (TruB) (1):
HanXRQChr09g0255301

RNA processing > RNA modification > pseudouridylation > tRNA pseudouridine synthase (TruD) (1):
HanXRQChr12g0379621

RNA processing > RNA modification > pseudouridylation > dual-specificity tRNA/rRNA pseudouridine synthase (RluA) (6):
HanXRQChr02g0034161 HanXRQChr03g0070301 HanXRQChr04g0096321 HanXRQChr05g0146601 HanXRQChr08g0219631 HanXRQChr11g0347231

RNA processing > RNA modification > pseudouridylation > tRNA pseudouridine synthase (Pus10) (1):
HanXRQChr14g0428991
